Organism: Sporanaerobacter acetigenes DSM 13106. Proteins placed by automatic annotation (unreviewed entries).

Sub-pathway: acetyl-CoA from acetate
Step 1 of 2: acetate kinase (EC 2.7.2.1). Genes: ackA (SAMN02745180_01890, A0A1M5XY49)
  acetate + ATP = acetyl phosphate + ADP [RHEA:11352]

Pathway: acetyl-CoA biosynthesis (metabolic intermediate biosynthesis) in Sporanaerobacter acetigenes DSM 13106.
